Carbohydrate-active enzymes of one genome, by CAZy family (locus or protein name [GenBank protein]).
Glycoside Hydrolases (GH) in 63 proteins; GlycosylTransferases (GT) in 120 proteins; Carbohydrate Esterases (CE) in 5 proteins; Carbohydrate-Binding Modules (CBM) in 9 proteins

GH1 (5): H1Q64_22385 [UKJ75211.1]; H1Q64_28085 [UKJ76940.1]; H1Q64_28090 [UKJ76941.1]; H1Q64_28035 [UKJ77458.1]; H1Q64_30495 [UKJ77943.1]
GH2 (2): H1Q64_23280 [UKJ76653.1]; H1Q64_27395 [UKJ77346.1]
GH3 (1): H1Q64_15205 (NagZ) (fragment) [UKJ75587.1]
GH4 (1): H1Q64_28030 [UKJ77457.1]
GH5 (3): H1Q64_09425 [UKJ72347.1]; H1Q64_19975 [UKJ74812.1]; H1Q64_30715 [UKJ77973.1]
GH10 (1): H1Q64_19965 [UKJ74810.1]
GH12 (1): H1Q64_29775 [UKJ77822.1]
GH13 (5): H1Q64_15935 [UKJ75723.1]; H1Q64_01855 [UKJ73388.1]; H1Q64_10040 (TreS) [UKJ72461.1]; H1Q64_13410 (TreY) [UKJ75265.1]; H1Q64_27770 [UKJ77491.1]
GH13+GH13 (1): H1Q64_13300 [UKJ73048.1]
GH15 (1): H1Q64_28735 [UKJ77057.1]
GH17 (1): H1Q64_03915 [UKJ73757.1]
GH17+GT2 (2): H1Q64_09125 [UKJ72296.1]; H1Q64_10535 [UKJ72550.1]
GH18 (1): H1Q64_23690 [UKJ76723.1]
GH23 (8): H1Q64_09345 [UKJ72334.1]; H1Q64_15905 [UKJ75718.1]; H1Q64_13700 [UKJ75316.1]; H1Q64_19855 [UKJ74792.1]; H1Q64_00800 [UKJ73196.1]; H1Q64_18095 [UKJ74474.1]; H1Q64_21925 [UKJ75134.1]; H1Q64_30695 [UKJ77969.1]
GH24 (3): H1Q64_03855 [UKJ73746.1]; H1Q64_26375 [UKJ76522.1]; H1Q64_23000 [UKJ76613.1]
GH31 (1): H1Q64_23260 [UKJ76649.1]
GH77 (1): H1Q64_10060 (MalQ) [UKJ72465.1]
GH102 (2): H1Q64_04615 [UKJ73885.1]; H1Q64_13930 [UKJ75356.1]
GH103 (1): H1Q64_00615 [UKJ73164.1]
GH133 (2): H1Q64_17805 [UKJ76113.1]; H1Q64_07940 [UKJ72084.1]
GH136 (1): H1Q64_28320 [UKJ76984.1]
GH141 (5): H1Q64_20145 [UKJ74842.1]; H1Q64_03050 (fragment) [UKJ73601.1]; H1Q64_22010 [UKJ75145.1]; H1Q64_03045 (fragment) [UKJ73600.1]; H1Q64_32610 [UKJ78141.1]
GHnc (7): H1Q64_17415 [UKJ75986.1]; H1Q64_17810 [UKJ76055.1]; H1Q64_06915 [UKJ71901.1]; H1Q64_16510 [UKJ75832.1]; H1Q64_09270 [UKJ72322.1]; H1Q64_31810 [UKJ77670.1]; H1Q64_29440 [UKJ77181.1]
GT1 (3): H1Q64_11930 [UKJ72797.1]; H1Q64_04365 [UKJ73839.1]; H1Q64_04380 [UKJ73842.1]
GT2 (25): H1Q64_16305 [UKJ75794.1]; H1Q64_19630 [UKJ74750.1]; H1Q64_26385 [UKJ76524.1]; H1Q64_02185 [UKJ73446.1]; H1Q64_03070 [UKJ73605.1]; H1Q64_09860 [UKJ72428.1]; H1Q64_19995 [UKJ74816.1]; H1Q64_11830 [UKJ72780.1]; H1Q64_06495 [UKJ74338.1]; H1Q64_03065 [UKJ73604.1]; H1Q64_11840 [UKJ72782.1]; H1Q64_11780 [UKJ72770.1]; H1Q64_28275 [UKJ76975.1]; H1Q64_03360 [UKJ73660.1]; H1Q64_28045 [UKJ77460.1]; H1Q64_32800 [UKJ78176.1]; H1Q64_32980 [UKJ78096.1]; H1Q64_29385 [UKJ77172.1]; H1Q64_32760 [UKJ78168.1]; H1Q64_32490 [UKJ78118.1]; H1Q64_32150 [UKJ77733.1]; H1Q64_32785 [UKJ78173.1]; H1Q64_32895 [UKJ78080.1]; H1Q64_29435 (fragment) [UKJ77180.1]; H1Q64_29390 [UKJ77173.1]
GT2+GT11 (1): H1Q64_21800 [UKJ75116.1]
GT2+GT2 (2): H1Q64_32820 [UKJ78066.1]; H1Q64_32860 [UKJ78074.1]
GT2+GT4 (1): H1Q64_32825 [UKJ78067.1]
GT2+GTnc (2): H1Q64_33020 [UKJ78104.1]; H1Q64_32815 [UKJ78065.1]
GT4 (29): H1Q64_28780 [UKJ77066.1]; H1Q64_03035 [UKJ73598.1]; H1Q64_01230 [UKJ73274.1]; H1Q64_28295 [UKJ76979.1]; H1Q64_20005 [UKJ74818.1]; H1Q64_09695 [UKJ74378.1]; H1Q64_06990 [UKJ71914.1]; H1Q64_03025 [UKJ73596.1]; H1Q64_20000 [UKJ74817.1]; H1Q64_04360 [UKJ73838.1]; H1Q64_00570 [UKJ74268.1]; H1Q64_04350 [UKJ73836.1]; H1Q64_03030 [UKJ73597.1]; H1Q64_28830 [UKJ77076.1]; H1Q64_11850 [UKJ74406.1]; H1Q64_08090 [UKJ72111.1]; H1Q64_21805 [UKJ76192.1]; H1Q64_25255 [UKJ76329.1]; H1Q64_28820 [UKJ77074.1]; H1Q64_28285 [UKJ76977.1]; H1Q64_32790 [UKJ78174.1]; H1Q64_30490 (GlF) (fragment) [UKJ77942.1]; H1Q64_32795 [UKJ78175.1]; H1Q64_32630 [UKJ78145.1]; H1Q64_32605 [UKJ78140.1]; H1Q64_32510 [UKJ78122.1]; H1Q64_32940 [UKJ78089.1]; H1Q64_33075 (fragment) [UKJ78113.1]; H1Q64_33010 [UKJ78102.1]
GT4+GT17 (1): H1Q64_21810 [UKJ75117.1]
GT4+GT2 (1): H1Q64_33080 [UKJ78114.1]
GT5 (1): H1Q64_05490 (GlgA) [UKJ74330.1]
GT7 (1): H1Q64_19810 (fragment) [UKJ74785.1]
GT9 (3): H1Q64_22465 [UKJ75227.1]; H1Q64_00395 [UKJ73126.1]; H1Q64_31915 [UKJ77690.1]
GT10 (1): H1Q64_19825 [UKJ74787.1]
GT11+GT2+GT2+GT4 (1): H1Q64_33065 [UKJ78111.1]
GT11+GT2+GT4 (1): H1Q64_33060 [UKJ78110.1]
GT17 (1): H1Q64_20640 [UKJ74929.1]
GT19 (1): H1Q64_12630 (LpxB) [UKJ72924.1]
GT20 (1): H1Q64_01210 (OtsA) [UKJ73270.1]
GT26 (3): H1Q64_19955 (fragment) [UKJ74809.1]; H1Q64_23670 [UKJ76720.1]; H1Q64_28785 [UKJ77067.1]
GT28 (1): H1Q64_07720 (MurG) [UKJ72046.1]
GT30 (1): H1Q64_08080 [UKJ72109.1]
GT32 (1): H1Q64_08750 [UKJ72227.1]
GT35 (2): H1Q64_15805 [UKJ75699.1]; H1Q64_07015 [UKJ71917.1]
GT41 (9): H1Q64_19815 [UKJ74786.1]; H1Q64_17570 [UKJ76013.1]; H1Q64_16225 [UKJ75780.1]; H1Q64_14900 [UKJ75530.1]; H1Q64_19615 [UKJ74747.1]; H1Q64_25885 [UKJ76443.1]; H1Q64_21815 [UKJ75118.1]; H1Q64_26550 [UKJ77217.1]; H1Q64_30425 [UKJ77931.1]
GT51 (5): H1Q64_06745 (MtgA) [UKJ71870.1]; H1Q64_08205 [UKJ72131.1]; H1Q64_06965 [UKJ71910.1]; H1Q64_03810 [UKJ73738.1]; H1Q64_29850 [UKJ77836.1]
GT102 (1): H1Q64_19755 [UKJ74774.1]
GT119 (2): H1Q64_22310 (RodA) [UKJ75197.1]; H1Q64_07725 (FtsW) [UKJ72047.1]
GTnc (7): H1Q64_21825 [UKJ75120.1]; H1Q64_16900 (PseG) [UKJ75902.1]; H1Q64_21790 [UKJ75115.1]; H1Q64_00775 [UKJ73191.1]; H1Q64_31385 [UKJ77594.1]; H1Q64_33030 [UKJ78106.1]; H1Q64_32865 [UKJ78075.1]
CE4 (3): H1Q64_06450 (PuuE) [UKJ74220.1]; H1Q64_07960 [UKJ74356.1]; H1Q64_28100 [UKJ77497.1]
CE9 (1): H1Q64_08365 (NagA) [UKJ74365.1]
CE11 (1): H1Q64_07680 [UKJ72038.1]
CBM48+GH13 (4): H1Q64_19925 (GlgX) [UKJ74804.1]; H1Q64_07010 (GlgX) [UKJ71916.1]; H1Q64_10050 (GlgX) [UKJ72463.1]; H1Q64_07935 (TreZ) [UKJ72083.1]
CBM48+GH13+GH77 (1): H1Q64_13415 (TreZ) [UKJ75266.1]
CBM50 (2): H1Q64_09000 [UKJ72274.1]; H1Q64_14975 (LysM) [UKJ76075.1]
CBM50+CBM50 (1): H1Q64_15265 [UKJ75598.1]
CBMnc+GH13 (1): H1Q64_10045 (GlgB) [UKJ72462.1]

Together, these records describe Azospirillum brasilense 2020WEIHUA_K.